IMP biosynthesis via salvage pathway in Thalassobacillus cyri

Class: Purine metabolism. Proteins placed by automatic annotation (unreviewed entries).

Sub-pathway: IMP from hypoxanthine
Step 1 of 1: hypoxanthine phosphoribosyltransferase (EC 2.4.2.8). Genes: SAMN05421743_12745 (A0A1H4HGI8)
  GMP + diphosphate = guanine + 5-phospho-alpha-D-ribose 1-diphosphate [RHEA:25424]
  IMP + diphosphate = hypoxanthine + 5-phospho-alpha-D-ribose 1-diphosphate [RHEA:17973]
